Organism: Glycomyces albidus. Proteins placed by automatic annotation (unreviewed entries).

Member: coproporphyrinogen III oxidase (coproporphyrin-forming) (EC 1.3.3.15). Genes: hemG (GFD30_19995, A0A6L5GEI7)
  coproporphyrinogen III + 3 O2 = coproporphyrin III + 3 H2O2 [RHEA:43436]
Member: coproporphyrin ferrochelatase (EC 4.99.1.9). Genes: cpfC (GFD30_11185, A0A6L5G920)
  Fe-coproporphyrin III + 2 H(+) = coproporphyrin III + Fe(2+) [RHEA:49572]

Pathway: protoheme biosynthesis (porphyrin-containing compound metabolism) in Glycomyces albidus.
